L-lysine degradation via saccharopine pathway in Bradyrhizobium canariense

Class: Amino-acid degradation. Proteins placed by automatic annotation (unreviewed entries).

Sub-pathway: glutaryl-CoA from L-lysine
Step 6 of 6: dihydrolipoyllysine-residue succinyltransferase (EC 2.3.1.61). Genes: SAMN05444158_5002 (A0A1H1YTG1)
  N(6)-[(R)-dihydrolipoyl]-L-lysyl-[protein] + succinyl-CoA = N(6)-[(R)-S(8)-succinyldihydrolipoyl]-L-lysyl-[protein] + CoA [RHEA:15213]
